Target: Lrrc43
Organism: Mus musculus (translated from human by orthology)
Evidence: text mining, prediction, high-throughput screens or automatic expansion of pathway diagrams; not curated as such by hand
Identifier: Q3V0L5
Protein name: Leucine-rich repeat-containing protein 43

Text-mined or predicted regulation:
1. Transcription factors without a cited paper, each regulates transcription of Lrrc43: Cebpa, Ctcf, E2f1, Egr1, Gata2, Hnf4a, Tfap2c [PAZAR, DoRothEA confidence D]; Clock [ReMap, DoRothEA confidence D]; Esr1 [HOCOMOCO, PAZAR, DoRothEA confidence C]; Fos [JASPAR, PAZAR, DoRothEA confidence C]